L-lysine biosynthesis via DAP pathway in Peptoclostridium acidaminophilum DSM 3953

Class: Amino-acid biosynthesis. Proteins placed by automatic annotation (unreviewed entries).

Sub-pathway: (S)-tetrahydrodipicolinate from L-aspartate
Step 1 of 4: aspartate kinase (EC 2.7.2.4). Genes: lysC1 (EAL2_c11730, W8T3X6), dapG (EAL2_c13140, W8T4C6), lysC (EAL2_c15190, W8T4X0)
  L-aspartate + ATP = 4-phospho-L-aspartate + ADP [RHEA:23776]
Step 2 of 4: aspartate-semialdehyde dehydrogenase (EC 1.2.1.11). Genes: asd (EAL2_c15900, W8T7L2)
  L-aspartate 4-semialdehyde + phosphate + NADP(+) = 4-phospho-L-aspartate + NADPH + H(+) [RHEA:24284]
Step 3 of 4: 4-hydroxy-tetrahydrodipicolinate synthase (EC 4.3.3.7). Genes: dapA (EAL2_c15910, W8U7M7)
  L-aspartate 4-semialdehyde + pyruvate = (2S,4S)-4-hydroxy-2,3,4,5-tetrahydrodipicolinate + H2O + H(+) [RHEA:34171]
Step 4 of 4: 4-hydroxy-tetrahydrodipicolinate reductase (EC 1.17.1.8). Genes: dapB (EAL2_c15920, W8TL02)
  (S)-2,3,4,5-tetrahydrodipicolinate + NAD(+) + H2O = (2S,4S)-4-hydroxy-2,3,4,5-tetrahydrodipicolinate + NADH + H(+) [RHEA:35323]
  (S)-2,3,4,5-tetrahydrodipicolinate + NADP(+) + H2O = (2S,4S)-4-hydroxy-2,3,4,5-tetrahydrodipicolinate + NADPH + H(+) [RHEA:35331]

Sub-pathway: LL-2,6-diaminopimelate from (S)-tetrahydrodipicolinate (acetylase route)
Step 1 of 3: tetrahydrodipicolinate N-acetyltransferase (EC 2.3.1.89). Genes: dapH (EAL2_c15930, W8TGC9)
  (S)-2,3,4,5-tetrahydrodipicolinate + acetyl-CoA + H2O = L-2-acetamido-6-oxoheptanedioate + CoA [RHEA:13085]

Sub-pathway: DL-2,6-diaminopimelate from LL-2,6-diaminopimelate
Step 1 of 1: diaminopimelate epimerase (EC 5.1.1.7). Genes: dapF (EAL2_c14810, W8U7B0)
  (2S,6S)-2,6-diaminopimelate = meso-2,6-diaminopimelate [RHEA:15393]

Sub-pathway: L-lysine from DL-2,6-diaminopimelate
Step 1 of 1: diaminopimelate decarboxylase (EC 4.1.1.20). Genes: lysA (EAL2_c11740, W8T6F8)
  meso-2,6-diaminopimelate + H(+) = L-lysine + CO2 [RHEA:15101]
